NADH repair

Organism: Zea mays CML69
Source: MaizeGDB_E2P2_CML69 E2P2 pathway table (computationally predicted pathway/genome database)

Identifier: PWY-6938
Pathway class: Generation of Precursor Metabolites and Energy
Evidence in the reference record: computational

Summary (from the reference record of this pathway):
Studies in the 1950's have shown that glyceraldehyde 3-phosphate dehydrogenase slowly catalyzes the formation of a hydrated form of NADH, called NADHX, from NADH [PMID 13174589]. The equilibrium of this hydration reaction is in favor (100/1) of the hydrated form [PMID 3061454], making the reaction virtually irreversible. In addition, NADHX can be formed spontaneously from NADH under slightly acidic conditions.

NADHX and NADPHX are inhibitors of several dehydrogenases [PMID 9851831] and it is thus important to eliminate them. This is achieved by the enzyme ATP-dependent NAD(P)H-hydrate dehydratase which has been originally described from yeast [Meinhart56]. Upon identification of the yeast enzyme it was found that homologs are found in the overwhelming majority of eukaryotes and prokaryotes. The human and yeast enzymes also accept (S)-NADPHX, with higher maximal activity [PMID 21994945].

Since both (R)-NADHX and (S)-NADHX are formed, but ATP-dependent NAD(P)H-hydrate dehydratase can only accept the S-form, the R form needs to be epimerized to the S-form before it can converted back to NADH. This is achieved by the enzyme NADHX epimerase [PMID 21994945].

While the two enzymes are encoded by two different genes in yeast and humans, in Escherichia coli a single bifunctional protein (encoded by the YjeF gene) is responsible for catalyzing both reactions. However, that protein differs from the eukaryotic proteins by using ADP rather than ATP to drive the dehydration reaction [PMID 21994945].

Steps:
1. NADH + H2O => (R)-NADHX (RXN-12754; spontaneous)
2. (R)-NADHX => (S)-NADHX (EC 5.1.99.6; RXN-12752)
   enzyme: NAD(P)H-hydrate epimerase, encoded by Zm00020ab028000
3. NADH + H2O => (S)-NADHX (RXN-12753; spontaneous)
4. ATP + (S)-NADHX => H+ + phosphate + NADH + ADP (EC 4.2.1.93; 4.2.1.93-RXN)
   enzyme: ATP-dependent NAD(P)H-hydrate dehydratase, encoded by Zm00020ab170400
   follows step 2

Genes (2): Zm00020ab028000, Zm00020ab170400
